L-cysteine biosynthesis in Odobenus rosmarus divergens

Class: Amino-acid biosynthesis. Proteins placed by automatic annotation (unreviewed entries).

Sub-pathway: L-cysteine from L-homocysteine and L-serine
Step 1 of 2: cystathionine beta-synthase (EC 4.2.1.22). Genes: CBS (A0A2U3WDL2)
  L-homocysteine + L-serine = L,L-cystathionine + H2O [RHEA:10112]
Step 2 of 2: cystathionine gamma-lyase (EC 4.4.1.1); homocysteine desulfhydrase (EC 4.4.1.2). Genes: CTH (A0A2U3WH31)
  L,L-cystathionine + H2O = 2-oxobutanoate + L-cysteine + NH4(+) [RHEA:14005]
  L-homocysteine + H2O = 2-oxobutanoate + hydrogen sulfide + NH4(+) + H(+) [RHEA:14501]
  L-cysteine + H2O = hydrogen sulfide + pyruvate + NH4(+) + H(+) [RHEA:24931]
  L-homoserine = 2-oxobutanoate + NH4(+) [RHEA:24923]
  L-selenocystathionine + H2O = L-selenocysteine + 2-oxobutanoate + NH4(+) [RHEA:31151]
Step 2 of 2: cystathionine gamma-lyase (EC 4.4.1.1); homocysteine desulfhydrase (EC 4.4.1.2). Genes: CTH (A0A2U3WH40)
  L,L-cystathionine + H2O = 2-oxobutanoate + L-cysteine + NH4(+) [RHEA:14005]
  L-homoserine = 2-oxobutanoate + NH4(+) [RHEA:24923]
  L-homocysteine + H2O = 2-oxobutanoate + hydrogen sulfide + NH4(+) + H(+) [RHEA:14501]
  L-cysteine + H2O = hydrogen sulfide + pyruvate + NH4(+) + H(+) [RHEA:24931]
  L-selenocystathionine + H2O = L-selenocysteine + 2-oxobutanoate + NH4(+) [RHEA:31151]
Step 2 of 2: cystathionine gamma-lyase (EC 4.4.1.1); homocysteine desulfhydrase (EC 4.4.1.2). Genes: CTH (A0A2U3WH48)
  L,L-cystathionine + H2O = 2-oxobutanoate + L-cysteine + NH4(+) [RHEA:14005]
  L-homoserine = 2-oxobutanoate + NH4(+) [RHEA:24923]
  L-cysteine + H2O = hydrogen sulfide + pyruvate + NH4(+) + H(+) [RHEA:24931]
  L-homocysteine + H2O = 2-oxobutanoate + hydrogen sulfide + NH4(+) + H(+) [RHEA:14501]
  L-selenocystathionine + H2O = L-selenocysteine + 2-oxobutanoate + NH4(+) [RHEA:31151]
